Target: Elfn2
Organism: Rattus norvegicus (translated from human by orthology)
Identifier: D3ZH36

Regulation collected from pathway and interaction resources:
A0A0G2JSI8 regulates transcription of Elfn2 [HTRIdb; PMID 20610535]